Organism: Zobellella taiwanensis. Proteins placed by automatic annotation (unreviewed entries).

Member: glycerol-3-phosphate dehydrogenase [NAD(P)(+)] (EC 1.1.1.94); glycerol-3-phosphate dehydrogenase (NAD(+)) (EC 1.1.1.8). Genes: gpsA (C7I36_11015, A0A2P7QT05)
  sn-glycerol 3-phosphate + NAD(+) = dihydroxyacetone phosphate + NADH + H(+) [RHEA:11092]
  sn-glycerol 3-phosphate + NADP(+) = dihydroxyacetone phosphate + NADPH + H(+) [RHEA:11096]

Pathway: glycerophospholipid metabolism (membrane lipid metabolism) in Zobellella taiwanensis.
